Selenocysteinyl-tRNA(Sec) biosynthesis in Rhodopirellula europaea 6C

Class: Aminoacyl-tRNA biosynthesis. Proteins placed by automatic annotation (unreviewed entries).

Sub-pathway: L-seryl-tRNA(Sec) from L-serine and tRNA(Sec)
Step 1 of 1: serine--tRNA ligase (EC 6.1.1.11). Genes: serS (RE6C_00877, M2B892)
  tRNA(Sec) + L-serine + ATP = L-seryl-tRNA(Sec) + AMP + diphosphate + H(+) [RHEA:42580]
  tRNA(Ser) + L-serine + ATP = L-seryl-tRNA(Ser) + AMP + diphosphate + H(+) [RHEA:12292]
